Organism: Streptomyces paradoxus. Proteins placed by automatic annotation (unreviewed entries).

Sub-pathway: D-alanine from L-alanine
Step 1 of 1: alanine racemase (EC 5.1.1.1). Genes: HNR57_002259 (A0A7W9WGP9)
  L-alanine = D-alanine [RHEA:20249]

Pathway: D-alanine biosynthesis (amino-acid biosynthesis) in Streptomyces paradoxus.
